Organism: Ethanoligenens harbinense YUAN-3, genome GCF_000178115.2 (Clostridia); 6 of 9 orthologous groups of one pathway present.

- FolE, GTP cyclohydrolase I (COG0302; EC 3.5.4.16): ETHHA_RS10550 (WP_013485967.1, 189 aa)
- NIF3, GTP cyclohydrolase II (COG0327; EC 3.5.4.16): ETHHA_RS05520 (WP_013485000.1, 367 aa)
- FolB, Dihydroneopterin aldolase (COG1539; EC 4.1.2.25): ETHHA_RS10560 (WP_013485969.1, 121 aa)
- FolK, 7,8-dihydro-6-hydroxymethylpterin-pyrophosphokinase (COG0801; EC 2.7.6.3): ETHHA_RS10565 (WP_013485970.1, 168 aa)
- FolP, Dihydropteroate synthase (COG0294; EC 2.5.1.15): ETHHA_RS10555 (WP_013485968.1, 399 aa)
- FolC, Folylpolyglutamate synthase/Dihydrofolate synthase (COG0285; EC 6.3.2.12;EC 6.3.2.17): ETHHA_RS07515 (WP_013485382.1, 428 aa)
Not found in this genome: FolE2 (COG1469), PhoA (COG1785), FolA (COG0262)

Pathway or system: Folate biosynthesis.
